Organism: Nocardiopsis composta. Proteins placed by automatic annotation (unreviewed entries).

Sub-pathway: chorismate from D-erythrose 4-phosphate and phosphoenolpyruvate
Step 1 of 7: 3-deoxy-7-phosphoheptulonate synthase (EC 2.5.1.54). Genes: HDA36_000271 (A0A7W8QGS9), HDA36_004996 (A0A7W8QQV4)
  D-erythrose 4-phosphate + phosphoenolpyruvate + H2O = 7-phospho-2-dehydro-3-deoxy-D-arabino-heptonate + phosphate [RHEA:14717]
Step 2 of 7: 3-dehydroquinate synthase (EC 4.2.3.4). Genes: aroB (HDA36_005921, A0A7W8VH26)
  7-phospho-2-dehydro-3-deoxy-D-arabino-heptonate = 3-dehydroquinate + phosphate [RHEA:21968]
Step 3 of 7: 3-dehydroquinate dehydratase (EC 4.2.1.10). Genes: aroQ (HDA36_006176, A0A7W8VHA4)
  3-dehydroquinate = 3-dehydroshikimate + H2O [RHEA:21096]
Step 5 of 7: shikimate kinase (EC 2.7.1.71). Genes: aroK (HDA36_005920, A0A7W8QSH9)
  shikimate + ATP = 3-phosphoshikimate + ADP + H(+) [RHEA:13121]
Step 6 of 7: 3-phosphoshikimate 1-carboxyvinyltransferase (EC 2.5.1.19). Genes: aroA (HDA36_004925, A0A7W8QSN9)
  3-phosphoshikimate + phosphoenolpyruvate = 5-O-(1-carboxyvinyl)-3-phosphoshikimate + phosphate [RHEA:21256]
Step 7 of 7: chorismate synthase (EC 4.2.3.5). Genes: aroC (HDA36_005919, A0A7W8QUA1)
  5-O-(1-carboxyvinyl)-3-phosphoshikimate = chorismate + phosphate [RHEA:21020]

Pathway: chorismate biosynthesis (metabolic intermediate biosynthesis) in Nocardiopsis composta.
